Pathway: Lipoic acid metabolism - Rhodococcus globerulus
KEGG pathway rgo00785
Organism: Rhodococcus globerulus (Prokaryotes > Bacteria > Actinomycetota > Rhodococcus)
Genes are placed on KEGG's reference pathway by orthology. The organism may not use every step.
Class: Metabolism > Metabolism of cofactors and vitamins

[Pyruvate oxidation, pyruvate => acetyl-CoA (module M00307, complete in this genome)]
Step 1: Pyruvate + Thiamin diphosphate => 2-(alpha-Hydroxyethyl)thiamine diphosphate. Pyruvate + Thiamin diphosphate <=> 2-(alpha-Hydroxyethyl)thiamine diphosphate + CO2 (R00014, EC 1.2.4.1). Catalysed by pyruvate dehydrogenase E1 component: aceE (KYT97_25470).
Step 2: 2-(alpha-Hydroxyethyl)thiamine diphosphate + Enzyme N6-(lipoyl)lysine <=> [Dihydrolipoyllysine-residue acetyltransferase] S-acetyldihydrolipoyllysine + Thiamin diphosphate (R03270, EC 1.2.4.1). Catalysed by pyruvate dehydrogenase E1 component: aceE.
Step 3: [Dihydrolipoyllysine-residue acetyltransferase] S-acetyldihydrolipoyllysine => Acetyl-CoA + Enzyme N6-(dihydrolipoyl)lysine. Acetyl-CoA + Enzyme N6-(dihydrolipoyl)lysine <=> CoA + [Dihydrolipoyllysine-residue acetyltransferase] S-acetyldihydrolipoyllysine (R02569, EC 2.3.1.12). Catalysed by pyruvate dehydrogenase E2 component (dihydrolipoyllysine-residue acetyltransferase): sucB (KYT97_06775), KYT97_23575.
Alternative to steps 1-3: Pyruvate => Acetyl-CoA. Pyruvate + CoA + NAD+ <=> Acetyl-CoA + CO2 + NADH + H+ (R00209, EC 1.2.1.104). Catalysed by pyruvate dehydrogenase E1 component: aceE; dihydrolipoyl dehydrogenase: lpdA (KYT97_10890); pyruvate dehydrogenase E2 component (dihydrolipoyllysine-residue acetyltransferase): sucB, KYT97_23575.
Step 4: Enzyme N6-(dihydrolipoyl)lysine <=> Enzyme N6-(lipoyl)lysine. Enzyme N6-(dihydrolipoyl)lysine + NAD+ <=> Enzyme N6-(lipoyl)lysine + NADH + H+ (R07618, EC 1.8.1.4). Catalysed by dihydrolipoyl dehydrogenase: lpdA.

[Lipoic acid biosynthesis, plants and bacteria, octanoyl-ACP => dihydrolipoyl-E2/H (module M00881, complete in this genome)]
Step 1: Octanoyl-[acp] => [Lipoyl-carrier protein E2]-N6-octanoyl-L-lysine. Octanoyl-[acp] + Lipoyl-carrier protein E2 <=> [Lipoyl-carrier protein E2]-N6-octanoyl-L-lysine + Acyl-carrier protein (R12427, EC 2.3.1.181). Catalysed by lipoyl(octanoyl) transferase: lipB (KYT97_06785).
Step 2: [Lipoyl-carrier protein E2]-N6-octanoyl-L-lysine => Enzyme N6-(dihydrolipoyl)lysine. [Lipoyl-carrier protein E2]-N6-octanoyl-L-lysine + [Fe-S] cluster scaffold protein carrying a [4Fe-4S]2+ cluster + 2 S-Adenosyl-L-methionine + 2 Reduced [2Fe-2S] ferredoxin + 8 H+ <=> Enzyme N6-(dihydrolipoyl)lysine + [Fe-S] cluster scaffold protein + 2 Hydrogen sulfide + 4 Fe2+ + 2 L-Methionine + 2 5'-Deoxyadenosine + 2 Oxidized [2Fe-2S] ferredoxin (R12423, EC 2.8.1.8). Catalysed by lipoyl synthase: lipA (KYT97_06790), lipA (KYT97_16450).
Step 3: From the substrate of step 1: Octanoyl-[acp] => [Glycine cleavage system H]-N6-octanoyl-L-lysine. Octanoyl-[acp] + Glycine cleavage system H <=> [Glycine cleavage system H]-N6-octanoyl-L-lysine + Acyl-carrier protein (R12428, EC 2.3.1.181). Catalysed by lipoyl(octanoyl) transferase: lipB.
Step 4: [Glycine cleavage system H]-N6-octanoyl-L-lysine => Dihydrolipoylprotein. [Glycine cleavage system H]-N6-octanoyl-L-lysine + [Fe-S] cluster scaffold protein carrying a [4Fe-4S]2+ cluster + 2 S-Adenosyl-L-methionine + 2 Reduced [2Fe-2S] ferredoxin + 8 H+ <=> Dihydrolipoylprotein + [Fe-S] cluster scaffold protein + 2 Hydrogen sulfide + 4 Fe2+ + 2 L-Methionine + 2 5'-Deoxyadenosine + 2 Oxidized [2Fe-2S] ferredoxin (R12424, EC 2.8.1.8). Catalysed by lipoyl synthase: lipA.

[Glycine cleavage system (module M00621, complete in this genome)]
Step 1: Glycine + Lipoylprotein <=> [Protein]-S8-aminomethyldihydrolipoyllysine + CO2 (R03425, EC 1.4.4.2). Catalysed by glycine cleavage system P protein (glycine dehydrogenase): gcvP (KYT97_04810).
Step 2: [Protein]-S8-aminomethyldihydrolipoyllysine + Tetrahydrofolate <=> Dihydrolipoylprotein + 5,10-Methylenetetrahydrofolate + Ammonia (R04125, EC 2.1.2.10). Catalysed by glycine cleavage system T protein (aminomethyltransferase): gcvT (KYT97_06760).
Step 3: Dihydrolipoylprotein <=> Lipoylprotein. Dihydrolipoylprotein + NAD+ <=> Lipoylprotein + NADH + H+ (R03815, EC 1.8.1.4). Catalysed by dihydrolipoyl dehydrogenase: lpdA.
Step 4: From the substrate of step 2: Glycine + Tetrahydrofolate => Ammonia + 5,10-Methylenetetrahydrofolate. Glycine + Tetrahydrofolate + NAD+ <=> 5,10-Methylenetetrahydrofolate + Ammonia + CO2 + NADH + H+ (R01221, EC 1.4.1.27). Catalysed by glycine cleavage system P protein (glycine dehydrogenase): gcvP; dihydrolipoyl dehydrogenase: lpdA; glycine cleavage system T protein (aminomethyltransferase): gcvT; glycine cleavage system H protein: gcvH (KYT97_04835).

[Further reactions]
Links Enzyme N6-(dihydrolipoyl)lysine + 2-Methylpropanoyl-CoA and [Dihydrolipoyllysine-residue (2-methylpropanoyl)transferase] S-(2-methylpropanoyl)dihydrolipoyllysine. 2-Methylpropanoyl-CoA + Enzyme N6-(dihydrolipoyl)lysine <=> CoA + [Dihydrolipoyllysine-residue (2-methylpropanoyl)transferase] S-(2-methylpropanoyl)dihydrolipoyllysine (R02662, EC 2.3.1.168). Catalysed by 2-oxoisovalerate dehydrogenase E2 component (dihydrolipoyl transacylase): KYT97_27075.
Links Enzyme N6-(dihydrolipoyl)lysine + (S)-2-Methylbutanoyl-CoA and [Dihydrolipoyllysine-residue (2-methylpropanoyl)transferase] S-(2-methylbutanoyl)dihydrolipoyllysine. (S)-2-Methylbutanoyl-CoA + Enzyme N6-(dihydrolipoyl)lysine <=> CoA + [Dihydrolipoyllysine-residue (2-methylpropanoyl)transferase] S-(2-methylbutanoyl)dihydrolipoyllysine (R03174, EC 2.3.1.168). Catalysed by 2-oxoisovalerate dehydrogenase E2 component (dihydrolipoyl transacylase): KYT97_27075.
Links Enzyme N6-(dihydrolipoyl)lysine + 3-Methylbutanoyl-CoA and [Dihydrolipoyllysine-residue (2-methylpropanoyl)transferase] S-(3-methylbutanoyl)dihydrolipoyllysine. 3-Methylbutanoyl-CoA + Enzyme N6-(dihydrolipoyl)lysine <=> CoA + [Dihydrolipoyllysine-residue (2-methylpropanoyl)transferase] S-(3-methylbutanoyl)dihydrolipoyllysine (R04097, EC 2.3.1.168). Catalysed by 2-oxoisovalerate dehydrogenase E2 component (dihydrolipoyl transacylase): KYT97_27075.
2-Oxoglutarate + Thiamin diphosphate => 3-Carboxy-1-hydroxypropyl-ThPP. 2-Oxoglutarate + Thiamin diphosphate <=> 3-Carboxy-1-hydroxypropyl-ThPP + CO2 (R00621, EC 1.2.4.2). Catalysed by multifunctional 2-oxoglutarate metabolism enzyme: KYT97_27780.
3-Carboxy-1-hydroxypropyl-ThPP + Enzyme N6-(lipoyl)lysine <=> [Dihydrolipoyllysine-residue succinyltransferase] S-succinyldihydrolipoyllysine + Thiamin diphosphate (R03316, EC 1.2.4.2). Catalysed by multifunctional 2-oxoglutarate metabolism enzyme: KYT97_27780.
Links Thiamin diphosphate + 3-Methyl-2-oxobutanoic acid and 2-Methyl-1-hydroxypropyl-ThPP. 3-Methyl-2-oxobutanoic acid + Thiamin diphosphate <=> 2-Methyl-1-hydroxypropyl-ThPP + CO2 (R07599, EC 1.2.4.4). Catalysed by 2-oxoisovalerate dehydrogenase E1 component subunit alpha: pdhA (KYT97_27065); 2-oxoisovalerate dehydrogenase E1 component subunit beta: KYT97_27070; 2-oxoisovalerate dehydrogenase E1 component: KYT97_23570.
Links 2-Methyl-1-hydroxypropyl-ThPP + Enzyme N6-(lipoyl)lysine and Thiamin diphosphate + [Dihydrolipoyllysine-residue (2-methylpropanoyl)transferase] S-(2-methylpropanoyl)dihydrolipoyllysine. 2-Methyl-1-hydroxypropyl-ThPP + Enzyme N6-(lipoyl)lysine <=> [Dihydrolipoyllysine-residue (2-methylpropanoyl)transferase] S-(2-methylpropanoyl)dihydrolipoyllysine + Thiamin diphosphate (R07600, EC 1.2.4.4). Catalysed by 2-oxoisovalerate dehydrogenase E1 component subunit alpha: pdhA; 2-oxoisovalerate dehydrogenase E1 component subunit beta: KYT97_27070; 2-oxoisovalerate dehydrogenase E1 component: KYT97_23570.
Links Thiamin diphosphate + 4-Methyl-2-oxopentanoate and 3-Methyl-1-hydroxybutyl-ThPP. 4-Methyl-2-oxopentanoate + Thiamin diphosphate <=> 3-Methyl-1-hydroxybutyl-ThPP + CO2 (R07601, EC 1.2.4.4). Catalysed by 2-oxoisovalerate dehydrogenase E1 component subunit alpha: pdhA; 2-oxoisovalerate dehydrogenase E1 component subunit beta: KYT97_27070; 2-oxoisovalerate dehydrogenase E1 component: KYT97_23570.
Links 3-Methyl-1-hydroxybutyl-ThPP + Enzyme N6-(lipoyl)lysine and Thiamin diphosphate + [Dihydrolipoyllysine-residue (2-methylpropanoyl)transferase] S-(3-methylbutanoyl)dihydrolipoyllysine. 3-Methyl-1-hydroxybutyl-ThPP + Enzyme N6-(lipoyl)lysine <=> [Dihydrolipoyllysine-residue (2-methylpropanoyl)transferase] S-(3-methylbutanoyl)dihydrolipoyllysine + Thiamin diphosphate (R07602, EC 1.2.4.4). Catalysed by 2-oxoisovalerate dehydrogenase E1 component subunit alpha: pdhA; 2-oxoisovalerate dehydrogenase E1 component subunit beta: KYT97_27070; 2-oxoisovalerate dehydrogenase E1 component: KYT97_23570.
Links Thiamin diphosphate + (S)-3-Methyl-2-oxopentanoic acid and 2-Methyl-1-hydroxybutyl-ThPP. (S)-3-Methyl-2-oxopentanoic acid + Thiamin diphosphate <=> 2-Methyl-1-hydroxybutyl-ThPP + CO2 (R07603, EC 1.2.4.4). Catalysed by 2-oxoisovalerate dehydrogenase E1 component subunit alpha: pdhA; 2-oxoisovalerate dehydrogenase E1 component subunit beta: KYT97_27070; 2-oxoisovalerate dehydrogenase E1 component: KYT97_23570.
Links 2-Methyl-1-hydroxybutyl-ThPP + Enzyme N6-(lipoyl)lysine and Thiamin diphosphate + [Dihydrolipoyllysine-residue (2-methylpropanoyl)transferase] S-(2-methylbutanoyl)dihydrolipoyllysine. 2-Methyl-1-hydroxybutyl-ThPP + Enzyme N6-(lipoyl)lysine <=> [Dihydrolipoyllysine-residue (2-methylpropanoyl)transferase] S-(2-methylbutanoyl)dihydrolipoyllysine + Thiamin diphosphate (R07604, EC 1.2.4.4). Catalysed by 2-oxoisovalerate dehydrogenase E1 component subunit alpha: pdhA; 2-oxoisovalerate dehydrogenase E1 component subunit beta: KYT97_27070; 2-oxoisovalerate dehydrogenase E1 component: KYT97_23570.
[Dihydrolipoyllysine-residue succinyltransferase] S-succinyldihydrolipoyllysine => Succinyl-CoA + Enzyme N6-(dihydrolipoyl)lysine. Succinyl-CoA + Enzyme N6-(dihydrolipoyl)lysine <=> CoA + [Dihydrolipoyllysine-residue succinyltransferase] S-succinyldihydrolipoyllysine (R02570, EC 2.3.1.61). Catalysed by multifunctional 2-oxoglutarate metabolism enzyme: KYT97_27780.
(R)-Lipoate => Lipoyl-AMP. ATP + (R)-Lipoate <=> Diphosphate + Lipoyl-AMP (R07770, EC 6.3.1.20). Catalysed by lipoate---protein ligase: KYT97_00905.
Octanoic acid => [Lipoyl-carrier protein E2]-N6-octanoyl-L-lysine. ATP + Octanoic acid + Lipoyl-carrier protein E2 <=> [Lipoyl-carrier protein E2]-N6-octanoyl-L-lysine + AMP + Diphosphate (R12429, EC 6.3.1.20). Catalysed by lipoate---protein ligase: KYT97_00905.
(R)-Lipoate => Lipoylprotein. ATP + (R)-Lipoate + Glycine cleavage system H <=> Lipoylprotein + AMP + Diphosphate (R12433, EC 6.3.1.20). Catalysed by lipoate---protein ligase: KYT97_00905.
Dihydrolipoate => Dihydrolipoyl-AMP. ATP + Dihydrolipoate <=> Dihydrolipoyl-AMP + Diphosphate (R12434). Catalysed by lipoate---protein ligase: KYT97_00905.
(R)-Lipoate => Enzyme N6-(lipoyl)lysine. ATP + (R)-Lipoate + Lipoyl-carrier protein E2 <=> Enzyme N6-(lipoyl)lysine + AMP + Diphosphate (R12449, EC 6.3.1.20). Catalysed by lipoate---protein ligase: KYT97_00905.

[Modules complete in this genome]
Glycine cleavage system (M00621)
Pyruvate oxidation, pyruvate => acetyl-CoA (M00307)
Lipoic acid biosynthesis, plants and bacteria, octanoyl-ACP => dihydrolipoyl-E2/H (M00881)
